A KEGG organism pathway
Organism: Methanofervidicoccus sp. A16 (Prokaryotes > Archaea > Methanobacteriota > Methanofervidicoccus)
Genes are placed on KEGG's reference pathway by orthology. The organism may not use every step.

Reaction sequence 1 (genes listed for only part of it):
Step 1: CO2 + D-Ribulose 1,5-bisphosphate => 3-Phospho-D-glycerate. Reaction R00024. No gene is listed for this step.
Step 2: 3-Phospho-D-glycerate => 3-Phospho-D-glyceroyl phosphate. ATP + 3-Phospho-D-glycerate <=> ADP + 3-Phospho-D-glyceroyl phosphate (R01512, EC 2.7.2.3). Catalysed by phosphoglycerate kinase: pgk (CFE53_05160).
Step 3: 3-Phospho-D-glyceroyl phosphate => D-Glyceraldehyde 3-phosphate. D-Glyceraldehyde 3-phosphate + Orthophosphate + NAD+ <=> 3-Phospho-D-glyceroyl phosphate + NADH + H+ (R01061, EC 1.2.1.59). Catalysed by glyceraldehyde-3-phosphate dehydrogenase (NAD(P)+) (phosphorylating): CFE53_02475. Alternatively: D-Glyceraldehyde 3-phosphate + Orthophosphate + NADP+ <=> 3-Phospho-D-glyceroyl phosphate + NADPH + H+ (R01063, EC 1.2.1.59). Catalysed by glyceraldehyde-3-phosphate dehydrogenase (NAD(P)+) (phosphorylating): CFE53_02475.
Step 4: D-Glyceraldehyde 3-phosphate <=> Glycerone phosphate (R01015, EC 5.3.1.1). Catalysed by triosephosphate isomerase (TIM): tpiA (CFE53_05115).
Step 5: D-Glyceraldehyde 3-phosphate + Glycerone phosphate => D-Fructose 1,6-bisphosphate. Reaction R01068. No gene is listed for this step.
Step 6: D-Fructose 1,6-bisphosphate => D-Fructose 6-phosphate. Reaction R00762. No gene is listed for this step.
Step 7: D-Fructose 6-phosphate + D-Glyceraldehyde 3-phosphate <=> D-Erythrose 4-phosphate + D-Xylulose 5-phosphate (R01067, EC 2.2.1.1). Catalysed by transketolase: CFE53_05245, CFE53_05255.
Step 8: D-Erythrose 4-phosphate + Glycerone phosphate => Sedoheptulose 1,7-bisphosphate. Reaction R01829. No gene is listed for this step.
Step 9: From the product of step 7: D-Erythrose 4-phosphate + D-Fructose 6-phosphate => Sedoheptulose 7-phosphate + D-Glyceraldehyde 3-phosphate. Sedoheptulose 7-phosphate + D-Glyceraldehyde 3-phosphate <=> D-Erythrose 4-phosphate + D-Fructose 6-phosphate (R08575, EC 2.2.1.2). Catalysed by transaldolase: fsa (CFE53_04080).
Step 10: From the product of step 8: Sedoheptulose 1,7-bisphosphate => Sedoheptulose 7-phosphate. Reaction R01845. No gene is listed for this step.
Step 11: Sedoheptulose 7-phosphate + D-Glyceraldehyde 3-phosphate <=> D-Ribose 5-phosphate + D-Xylulose 5-phosphate (R01641, EC 2.2.1.1). Catalysed by transketolase: CFE53_05245, CFE53_05255.
Step 12: D-Ribose 5-phosphate => D-Ribulose 5-phosphate. Reaction R01056. No gene is listed for this step.
Step 13: From the product of step 11: D-Xylulose 5-phosphate => D-Ribulose 5-phosphate. D-Ribulose 5-phosphate <=> D-Xylulose 5-phosphate (R01529, EC 5.1.3.1). Catalysed by ribulose-phosphate 3-epimerase: rpe (CFE53_05250).
Step 14: D-Ribulose 5-phosphate => D-Ribulose 1,5-bisphosphate. Reaction R01523. No gene is listed for this step.

Further reactions:
  Oxaloacetate => (S)-Malate. (S)-Malate + NAD+ <=> Oxaloacetate + NADH + H+ (R00342, EC 1.1.1.37). Catalysed by malate dehydrogenase: CFE53_06380.

Other genes on the map:
  CFE53_03755: ribose 5-phosphate isomerase

This pathway is Carbon fixation in photosynthetic organisms - Methanofervidicoccus sp. A16.
KEGG pathway metf00710
Class: Metabolism > Energy metabolism
